DTDP-L-rhamnose biosynthesis in Hymenobacter lapidarius

Class: Carbohydrate biosynthesis. Proteins placed by automatic annotation (unreviewed entries).

Member: dTDP-4-dehydrorhamnose 3,5-epimerase (EC 5.1.3.13). Genes: BEN47_10500 (A0A1G1T9D0)
  dTDP-4-dehydro-6-deoxy-alpha-D-glucose = dTDP-4-dehydro-beta-L-rhamnose [RHEA:16969]
Member: dTDP-4-dehydrorhamnose reductase (EC 1.1.1.133). Genes: BEN47_14785 (A0A1G1T3L5), BEN47_12610 (A0A1G1T6Z3)
  dTDP-beta-L-rhamnose + NADP(+) = dTDP-4-dehydro-beta-L-rhamnose + NADPH + H(+) [RHEA:21796]
